Organism: Tatumella ptyseos ATCC 33301. Proteins placed by automatic annotation (unreviewed entries).

Sub-pathway: D-ribose 5-phosphate from D-ribulose 5-phosphate (non-oxidative stage)
Step 1 of 1: ribose-5-phosphate isomerase (EC 5.3.1.6). Genes: rpiA (GTPT_3249, A0A085J9N5)
  aldehydo-D-ribose 5-phosphate = D-ribulose 5-phosphate [RHEA:14657]

Sub-pathway: D-glyceraldehyde 3-phosphate and beta-D-fructose 6-phosphate from D-ribose 5-phosphate and D-xylulose 5-phosphate (non-oxidative stage)
Step 2 of 3: transaldolase (EC 2.2.1.2). Genes: talA (GTPT_1514, A0A085JHW9), talB (GTPT_1128, A0A085JJE9)
  D-sedoheptulose 7-phosphate + D-glyceraldehyde 3-phosphate = D-erythrose 4-phosphate + beta-D-fructose 6-phosphate [RHEA:17053]

Sub-pathway: D-ribulose 5-phosphate from D-glucose 6-phosphate (oxidative stage)
Step 1 of 3: glucose-6-phosphate dehydrogenase (NADP(+)) (EC 1.1.1.49); glucose-6-phosphate dehydrogenase [NAD(P)(+)] (EC 1.1.1.363). Genes: zwf (GTPT_2055, A0A085JE61)
  D-glucose 6-phosphate + NADP(+) = 6-phospho-D-glucono-1,5-lactone + NADPH + H(+) [RHEA:15841]
Step 2 of 3: 6-phosphogluconolactonase (EC 3.1.1.31). Genes: pgl (GTPT_2815, A0A085JC87)
  6-phospho-D-glucono-1,5-lactone + H2O = 6-phospho-D-gluconate + H(+) [RHEA:12556]
Step 3 of 3: phosphogluconate dehydrogenase (NADP(+)-dependent, decarboxylating) (EC 1.1.1.44). Genes: gnd (GTPT_1806, A0A085JHC7)
  6-phospho-D-gluconate + NADP(+) = D-ribulose 5-phosphate + CO2 + NADPH [RHEA:10116]

Pathway: pentose phosphate pathway (carbohydrate degradation) in Tatumella ptyseos ATCC 33301.
